Polypeptide chain elongation in Segatella salivae DSM 15606

Class: Protein biosynthesis. Proteins placed by automatic annotation (unreviewed entries).

Other members. Genes: efp (HMPREF9420_1392, E6MPH4)
